16bestgem Undaria pinnatifida, a genome-scale metabolic model of Undaria pinnatifida: subsystems with one or two reactions (part 6 of 10)

- (7,8-dihydropterin-6-yl)methyl diphosphate + 4-aminobenzoate -> 7,8-dihydropteroate + diphosphate in the cytosol. 2-Amino-4-hydroxy-6-hydroxymethyl-7,8-dihydropteridine-, encoded by UNPIN0133CG0010.
- L-glutamate + tetrahydropteroate + ATP -> 5,6,7,8-tetrahydrofolate + phosphate + ADP + H+ in the cytosol. RXN2DNV-43, encoded by (UNPIN0094CG0230 and UNPIN0094CG0220) or (UNPIN0003CG0570) or (UNPIN0094CG0220) or (UNPIN0094CG0230).
Subsystem: tetrahydrofolate biosynthesis II

- protoheme + (2E,6E)-farnesyl diphosphate + H2O -> ferroheme o + diphosphate in the cytosol. heme o biosynthesis, encoded by UNPIN0121CG0040.
Subsystem: heme a biosynthesis

- protoheme + an apo-[c-type cytochrome] with reduced L-cysteine residues -> a c-type cytochrome in the cytosol. cytochrome c heme-lyase, encoded by (UNPIN0020CG0620) or (UNPIN0260CG0030).
Subsystem: cytochrome c biogenesis (system III type)

- protoheme + an apo-[c-type cytochrome] with reduced L-cysteine residues -> a c-type cytochrome in the cytosol. cytochrome c heme-lyase, encoded by (UNPIN0020CG0620) or (UNPIN0260CG0030).
Subsystem: cytochrome c biogenesis (system II type)

- cis-homoaconitate + H2O -> (1R,2S)-homoisocitrate in the cytosol. Homoisocitrate hydro-lyase, encoded by UNPIN0156CG0280 and UNPIN2229CG0030 and UNPIN2229CG0010 and UNPIN0156CG0300.
Subsystem: coenzyme B biosynthesis

- 5-methyltetrahydropteroyl tri-L-glutamate + L-homocysteine -> tetrahydropteroyl tri-L-glutamate + L-methionine in the cytosol. 5-methyltetrahydropteroyltri-L-glutamate:L-homocysteine S-methyltransferase, encoded by (UNPIN0823CG0060) or (UNPIN0104CG0290).
- ATP + L-methionine + H2O -> S-adenosyl-L-methionine + phosphate + diphosphate in the cytosol. ATP:L-methione S-adenosyltransferase, encoded by UNPIN0615CG0040.
Subsystem: S-adenosyl-L-methionine salvage I

- 5-methyltetrahydropteroyl tri-L-glutamate + L-homocysteine -> tetrahydropteroyl tri-L-glutamate + L-methionine in the cytosol. 5-methyltetrahydropteroyltri-L-glutamate:L-homocysteine S-methyltransferase, encoded by (UNPIN0823CG0060) or (UNPIN0104CG0290).
- a 5-methyltetrahydrofolate + L-homocysteine -> L-methionine + a tetrahydrofolate in the cytosol. 5-Methyltetrahydrofolate:L-homocysteine S-methyltransferase, encoded by (UNPIN0104CG0290) or (UNPIN0823CG0060).
Subsystem: L-methionine biosynthesis III

- a 5-methyltetrahydrofolate + L-homocysteine -> L-methionine + a tetrahydrofolate in the cytosol. 5-Methyltetrahydrofolate:L-homocysteine S-methyltransferase, encoded by (UNPIN0104CG0290) or (UNPIN0823CG0060).
- S-methyl-L-methionine + L-homocysteine -> H+ + 2 L-methionine in the cytosol. Homocysteine Methyltransferase, encoded by (UNPIN0119CG0050) or (UNPIN0088CG0460 and UNPIN0088CG0450) or (UNPIN1267CG0010 and UNPIN0962CG0030) or (UNPIN0088CG0450) or (UNPIN0088CG0460) or (UNPIN1078CG0030).
Subsystem: L-methionine salvage from L-homocysteine

- L-homoserine + ATP -> O-phospho-L-homoserine + ADP + H+ in the cytosol. ATP:L-homoserine O-phosphotransferase, encoded by (UNPIN0243CG0170) or (UNPIN0010CG0300).
- O-phospho-L-homoserine + H2O -> phosphate + L-threonine in the cytosol. O-Phospho-L-homoserine phospho-lyase (adding water), encoded by UNPIN0243CG0210 and UNPIN0243CG0220.
Subsystem: L-threonine biosynthesis

- (S)-4-hydroxymandelonitrile -> 4-hydroxybenzaldehyde + hydrogen cyanide in the cytosol. 4-Hydroxymandelonitrile hydroxybenzaldehyde-lyase, encoded by UNPIN0001CG0400.
Subsystem: dhurrin degradation

- (S)-3-hydroxy-3-methylglutaryl-CoA -> acetoacetate + acetyl-CoA in the cytosol. (S)-3-Hydroxy-3-methylglutaryl-CoA acetoacetate-lyase, encoded by (UNPIN3249CG0010 and UNPIN0211CG0070) or (UNPIN1856CG0100 and UNPIN1123CG0040).
Subsystem: mevalonate degradation

- acetoacetyl-CoA + H2O + acetyl-CoA <-> H+ + CoA + (S)-3-hydroxy-3-methylglutaryl-CoA in the cytosol. (S)-3-Hydroxy-3-methylglutaryl-CoA acetoacetyl-CoA-lyase, encoded by (UNPIN0001CG1290) or (UNPIN0140CG0040 and UNPIN0511CG0060) or (UNPIN0511CG0060) or (UNPIN0140CG0040).
- (S)-3-hydroxy-3-methylglutaryl-CoA <-> H2O + 3-methylglutaconyl-CoA in the cytosol. (S)-3-Hydroxy-3-methylglutaryl-CoA hydro-lyase, encoded by (UNPIN0029CG0100) or (UNPIN0538CG0130).
Subsystem: ferrichrome A biosynthesis

- D-glycerate + NAD(P)+ <-> hydroxypyruvate + NAD(P)H + H+ in the cytosol. hydroxypyruvate reductase, encoded by (UNPIN0004CG0740 and UNPIN0004CG0730) or (UNPIN0007CG0350) or (UNPIN0492CG0060) or (UNPIN0004CG0740) or (UNPIN0004CG0730).
Subsystem: L-serine biosynthesis II

- chorismate <-> isochorismate in the cytosol. Chorismate hydroxymutase, encoded by (UNPIN0675CG0090 and UNPIN1050CG0020) or (UNPIN0028CG0110 and UNPIN0028CG0120).
Subsystem: 2,3-dihydroxybenzoate biosynthesis

- chorismate <-> isochorismate in the cytosol. Chorismate hydroxymutase, encoded by (UNPIN0675CG0090 and UNPIN1050CG0020) or (UNPIN0028CG0110 and UNPIN0028CG0120).
Subsystem: salicylate biosynthesis I

- chorismate <-> isochorismate in the cytosol. Chorismate hydroxymutase, encoded by (UNPIN0675CG0090 and UNPIN1050CG0020) or (UNPIN0028CG0110 and UNPIN0028CG0120).
Subsystem: salicylate biosynthesis II

- 2-dehydro-3-deoxy-D-gluconate 6-phosphate -> D-glyceraldehyde 3-phosphate + pyruvate in the cytosol. 2-dehydro-3-deoxy-D-gluconate-6-phosphate, encoded by UNPIN0021CG0490.
Subsystem: 3,6-anhydro-alpha-L-galactopyranose degradation

- 2-dehydro-3-deoxy-D-gluconate 6-phosphate -> D-glyceraldehyde 3-phosphate + pyruvate in the cytosol. 2-dehydro-3-deoxy-D-gluconate-6-phosphate, encoded by UNPIN0021CG0490.
Subsystem: 4-deoxy-L-threo-hex-4-enopyranuronate degradation

- 2-dehydro-3-deoxy-D-gluconate 6-phosphate -> D-glyceraldehyde 3-phosphate + pyruvate in the cytosol. 2-dehydro-3-deoxy-D-gluconate-6-phosphate, encoded by UNPIN0021CG0490.
Subsystem: Entner-Doudoroff shunt

- 2-dehydro-3-deoxy-D-gluconate 6-phosphate -> D-glyceraldehyde 3-phosphate + pyruvate in the cytosol. 2-dehydro-3-deoxy-D-gluconate-6-phosphate, encoded by UNPIN0021CG0490.
Subsystem: D-glucosaminate degradation

- 2-dehydro-3-deoxy-D-gluconate 6-phosphate -> D-glyceraldehyde 3-phosphate + pyruvate in the cytosol. 2-dehydro-3-deoxy-D-gluconate-6-phosphate, encoded by UNPIN0021CG0490.
Subsystem: D-galacturonate degradation I

- 2-dehydro-3-deoxy-D-gluconate 6-phosphate -> D-glyceraldehyde 3-phosphate + pyruvate in the cytosol. 2-dehydro-3-deoxy-D-gluconate-6-phosphate, encoded by UNPIN0021CG0490.
Subsystem: D-fructuronate degradation

- L-kynurenine + dioxygen + NADPH + H+ -> 3-hydroxy-L-kynurenine + H2O + NADP+ in the cytosol. Kynurenine 3-monooxygenase, encoded by (UNPIN0432CG0050) or (UNPIN0050CG0580) or (UNPIN0452CG0090) or (UNPIN0197CG0040) or (UNPIN0412CG0100) or (UNPIN0322CG0010) or (UNPIN0412CG0080 and UNPIN0412CG0100 and UNPIN0412CG0090) or (UNPIN0412CG0080) or (UNPIN0780CG0080).
- L-tryptophan + dioxygen -> N-Formyl-L-kynurenine in the cytosol. D-tryptophan:oxygen 2,3-oxidoreductase (decyclizing), encoded by UNPIN0275CG0040.
Subsystem: 3-hydroxy-4-methyl-anthranilate biosynthesis I

- L-kynurenine + dioxygen + NADPH + H+ -> 3-hydroxy-L-kynurenine + H2O + NADP+ in the cytosol. Kynurenine 3-monooxygenase, encoded by (UNPIN0432CG0050) or (UNPIN0050CG0580) or (UNPIN0452CG0090) or (UNPIN0197CG0040) or (UNPIN0412CG0100) or (UNPIN0322CG0010) or (UNPIN0412CG0080 and UNPIN0412CG0100 and UNPIN0412CG0090) or (UNPIN0412CG0080) or (UNPIN0780CG0080).
- L-tryptophan + dioxygen -> N-Formyl-L-kynurenine in the cytosol. D-tryptophan:oxygen 2,3-oxidoreductase (decyclizing), encoded by UNPIN0275CG0040.
Subsystem: L-tryptophan degradation XI (mammalian, via kynurenine)

- L-kynurenine + dioxygen + NADPH + H+ -> 3-hydroxy-L-kynurenine + H2O + NADP+ in the cytosol. Kynurenine 3-monooxygenase, encoded by (UNPIN0432CG0050) or (UNPIN0050CG0580) or (UNPIN0452CG0090) or (UNPIN0197CG0040) or (UNPIN0412CG0100) or (UNPIN0322CG0010) or (UNPIN0412CG0080 and UNPIN0412CG0100 and UNPIN0412CG0090) or (UNPIN0412CG0080) or (UNPIN0780CG0080).
- L-tryptophan + dioxygen -> N-Formyl-L-kynurenine in the cytosol. D-tryptophan:oxygen 2,3-oxidoreductase (decyclizing), encoded by UNPIN0275CG0040.
Subsystem: L-tryptophan degradation to 2-amino-3-carboxymuconate semialdehyde

- L-kynurenine + dioxygen + NADPH + H+ -> 3-hydroxy-L-kynurenine + H2O + NADP+ in the cytosol. Kynurenine 3-monooxygenase, encoded by (UNPIN0432CG0050) or (UNPIN0050CG0580) or (UNPIN0452CG0090) or (UNPIN0197CG0040) or (UNPIN0412CG0100) or (UNPIN0322CG0010) or (UNPIN0412CG0080 and UNPIN0412CG0100 and UNPIN0412CG0090) or (UNPIN0412CG0080) or (UNPIN0780CG0080).
- L-tryptophan + dioxygen -> N-Formyl-L-kynurenine in the cytosol. D-tryptophan:oxygen 2,3-oxidoreductase (decyclizing), encoded by UNPIN0275CG0040.
Subsystem: 3-hydroxy-4-methyl-anthranilate biosynthesis II

- β-D-fructofuranose 6-phosphate + L-glutamine <-> D-glucosamine 6-phosphate + L-glutamate in the cytosol. D-fructose-6-phosphate amidotransferase, encoded by (UNPIN0307CG0020) or (UNPIN1074CG0020 and UNPIN0950CG0010 and UNPIN2185CG0020 and UNPIN3521CG0010) or (UNPIN0405CG0070 and UNPIN1684CG0010) or (UNPIN1074CG0020 and UNPIN2185CG0020 and UNPIN0405CG0070 and UNPIN0950CG0010 and UNPIN0947CG0050 and UNPIN1684CG0010 and UNPIN3521CG0010) or (UNPIN3097CG0010 and UNPIN0141CG0010) or (UNPIN0405CG0070 and UNPIN1684CG0010 and UNPIN0947CG0050) or (UNPIN1074CG0020) or (UNPIN0947CG0050) or (UNPIN3097CG0010 and UNPIN0263CG0220 and UNPIN0141CG0010) or (UNPIN0950CG0010 and UNPIN2185CG0020 and UNPIN3521CG0010).
Subsystem: CMP-legionaminate biosynthesis I

- 2 an oxidized c-type cytochrome + (S)-lactate -> 2 a reduced c-type cytochrome + 2 H+ + pyruvate in the cytosol. (S)-lactate:ferricytochrome-c 2-oxidoreductase, encoded by (UNPIN0059CG0270) or (UNPIN0219CG0040).
Subsystem: methylglyoxal degradation V

- xylitol + NADP+ <-> L-xylulose + NADPH + H+ in the cytosol. Xylitol:NADP+ 4-oxidoreductase (L-xylulose-forming), encoded by (UNPIN0009CG0530 and UNPIN0074CG0170) or (UNPIN2803CG0010) or (UNPIN0009CG0530 and UNPIN0074CG0170 and UNPIN2803CG0010) or (UNPIN0889CG0020 and UNPIN0889CG0010).
Subsystem: L-arabinose degradation II

- (3S)-2,3-epoxy-2,3-dihydrosqualene -> lanosterol in the cytosol. (S)-2,3-Epoxysqualene mutase (cyclizing, lanosterol-forming), encoded by predicted_S_latissima_F_contig3244_9831_1_vs_LG27.
Subsystem: lanosterol biosynthesis

- dioxygen + linoleate -> (13S)-HPODE in the cytosol. Linoleate:oxygen 13-oxidoreductase, encoded by (UNPIN0003CG0480) or (UNPIN0511CG0100) or (UNPIN0031CG0610).
Subsystem: divinyl ether biosynthesis II

- dioxygen + linoleate -> (13S)-HPODE in the cytosol. Linoleate:oxygen 13-oxidoreductase, encoded by (UNPIN0003CG0480) or (UNPIN0511CG0100) or (UNPIN0031CG0610).
- dioxygen + α-linolenate -> 13(S)-HPOTE in the cytosol. rxn07659, encoded by (UNPIN0003CG0480) or (UNPIN0511CG0100) or (UNPIN0031CG0610).
Subsystem: traumatin and (Z)-3-hexen-1-yl acetate biosynthesis

- malonyl-CoA + a soluble [acyl-carrier protein] -> CoA + a malonyl-[acp] in the cytosol. malonyl-ACP:[acyl-carrier-protein] transferase, encoded by UNPIN0903CG0050.
Subsystem: fatty acid biosynthesis (plant mitochondria)

- malonyl-CoA + a soluble [acyl-carrier protein] -> CoA + a malonyl-[acp] in the cytosol. malonyl-ACP:[acyl-carrier-protein] transferase, encoded by UNPIN0903CG0050.
Subsystem: mupirocin biosynthesis

- H+ + malonyl-CoA -> CO2 + acetyl-CoA in the cytosol. Malonyl-CoA carboxy-lyase, encoded by (UNPIN0511CG0100) or (UNPIN0008CG0180).
Subsystem: tetracenomycin C biosynthesis

- acetyl-CoA + H2O + glyoxylate -> H+ + (S)-malate + CoA in the cytosol. L-Malate glyoxylate-lyase (CoA-acetylating), encoded by UNPIN0417CG0080.
- (R)-methylmalonyl-CoA <-> succinyl-CoA in the cytosol. (R)-2-Methyl-3-oxopropanoyl-CoA CoA-carbonylmutase, encoded by (UNPIN0022CG0330 and UNPIN0022CG0340) or (UNPIN0196CG0220) or (UNPIN0154CG0280) or (UNPIN0097CG0130) or (UNPIN1072CG0020 and UNPIN1072CG0010 and UNPIN0018CG0010) or (UNPIN0016CG0030) or (UNPIN0015CG0400) or (UNPIN0008CG0530) or (UNPIN0008CG0540).
Subsystem: crotonyl-CoA/ethylmalonyl-CoA/hydroxybutyryl-CoA cycle (engineered)

- D-mannopyranose 6-phosphate <-> β-D-fructofuranose 6-phosphate in the cytosol. D-mannose-6-phosphate aldose-ketose-isomerase, encoded by (UNPIN0254CG0010) or (UNPIN3658CG0010 and UNPIN0570CG0020) or (UNPIN0527CG0030) or (UNPIN0130CG0020) or (UNPIN0527CG0030 and UNPIN0254CG0010 and UNPIN0130CG0020 and UNPIN3658CG0010 and UNPIN0570CG0020) or (UNPIN3658CG0010) or (UNPIN0767CG0040).
Subsystem: D-mannose degradation I

- α-D-mannose 1-phosphate <-> D-mannopyranose 6-phosphate in the cytosol. D-Mannose 6-phosphate 1,6-phosphomutase, encoded by (UNPIN0407CG0020) or (UNPIN0076CG0150).
- D-mannopyranose 6-phosphate <-> β-D-fructofuranose 6-phosphate in the cytosol. D-mannose-6-phosphate aldose-ketose-isomerase, encoded by (UNPIN0254CG0010) or (UNPIN3658CG0010 and UNPIN0570CG0020) or (UNPIN0527CG0030) or (UNPIN0130CG0020) or (UNPIN0527CG0030 and UNPIN0254CG0010 and UNPIN0130CG0020 and UNPIN3658CG0010 and UNPIN0570CG0020) or (UNPIN3658CG0010) or (UNPIN0767CG0040).
Subsystem: beta-1,4-D-mannosyl-N-acetyl-D-glucosamine degradation

- D-mannopyranose 6-phosphate <-> β-D-fructofuranose 6-phosphate in the cytosol. D-mannose-6-phosphate aldose-ketose-isomerase, encoded by (UNPIN0254CG0010) or (UNPIN3658CG0010 and UNPIN0570CG0020) or (UNPIN0527CG0030) or (UNPIN0130CG0020) or (UNPIN0527CG0030 and UNPIN0254CG0010 and UNPIN0130CG0020 and UNPIN3658CG0010 and UNPIN0570CG0020) or (UNPIN3658CG0010) or (UNPIN0767CG0040).
Subsystem: mannitol degradation II

- D-mannopyranose 6-phosphate <-> β-D-fructofuranose 6-phosphate in the cytosol. D-mannose-6-phosphate aldose-ketose-isomerase, encoded by (UNPIN0254CG0010) or (UNPIN3658CG0010 and UNPIN0570CG0020) or (UNPIN0527CG0030) or (UNPIN0130CG0020) or (UNPIN0527CG0030 and UNPIN0254CG0010 and UNPIN0130CG0020 and UNPIN3658CG0010 and UNPIN0570CG0020) or (UNPIN3658CG0010) or (UNPIN0767CG0040).
Subsystem: mannitol biosynthesis

- D-mannopyranose 6-phosphate <-> β-D-fructofuranose 6-phosphate in the cytosol. D-mannose-6-phosphate aldose-ketose-isomerase, encoded by (UNPIN0254CG0010) or (UNPIN3658CG0010 and UNPIN0570CG0020) or (UNPIN0527CG0030) or (UNPIN0130CG0020) or (UNPIN0527CG0030 and UNPIN0254CG0010 and UNPIN0130CG0020 and UNPIN3658CG0010 and UNPIN0570CG0020) or (UNPIN3658CG0010) or (UNPIN0767CG0040).
Subsystem: PWY3O-1743

- D-mannopyranose 6-phosphate <-> β-D-fructofuranose 6-phosphate in the cytosol. D-mannose-6-phosphate aldose-ketose-isomerase, encoded by (UNPIN0254CG0010) or (UNPIN3658CG0010 and UNPIN0570CG0020) or (UNPIN0527CG0030) or (UNPIN0130CG0020) or (UNPIN0527CG0030 and UNPIN0254CG0010 and UNPIN0130CG0020 and UNPIN3658CG0010 and UNPIN0570CG0020) or (UNPIN3658CG0010) or (UNPIN0767CG0040).
- α-D-glucose 6-phosphate <-> β-D-fructofuranose 6-phosphate in the cytosol. beta-D-Glucose 6-phosphate ketol-isomerase, encoded by (UNPIN0170CG0110 and UNPIN0170CG0100) or (UNPIN0170CG0110) or (UNPIN0134CG0120) or (UNPIN0140CG0010) or (UNPIN0170CG0110 and UNPIN0170CG0100 and UNPIN0134CG0120) or (UNPIN0767CG0040) or (UNPIN0170CG0100).
Subsystem: 1,5-anhydrofructose degradation

- a reduced thioredoxin + 2-oxo-3-sulfanylpropanoate -> pyruvate + hydrogen sulfide + an oxidized thioredoxin in the cytosol. 3-mercaptopyruvate:cyanide sulfurtransferase, encoded by (UNPIN0053CG0160) or (UNPIN0166CG0160) or (UNPIN0527CG0050).
Subsystem: L-cysteine degradation III

- Hg2+ + NADPH -> Hg0 + NADP+ + H+ in the cytosol. Hg:NADP+ oxidoreductase, encoded by (UNPIN0432CG0110) or (UNPIN0450CG0180 and UNPIN0432CG0110).
Subsystem: phenylmercury acetate degradation

- (R)-methylmalonyl-CoA <-> succinyl-CoA in the cytosol. (R)-2-Methyl-3-oxopropanoyl-CoA CoA-carbonylmutase, encoded by (UNPIN0022CG0330 and UNPIN0022CG0340) or (UNPIN0196CG0220) or (UNPIN0154CG0280) or (UNPIN0097CG0130) or (UNPIN1072CG0020 and UNPIN1072CG0010 and UNPIN0018CG0010) or (UNPIN0016CG0030) or (UNPIN0015CG0400) or (UNPIN0008CG0530) or (UNPIN0008CG0540).
Subsystem: conversion of succinate to propanoate

- (R)-methylmalonyl-CoA <-> succinyl-CoA in the cytosol. (R)-2-Methyl-3-oxopropanoyl-CoA CoA-carbonylmutase, encoded by (UNPIN0022CG0330 and UNPIN0022CG0340) or (UNPIN0196CG0220) or (UNPIN0154CG0280) or (UNPIN0097CG0130) or (UNPIN1072CG0020 and UNPIN1072CG0010 and UNPIN0018CG0010) or (UNPIN0016CG0030) or (UNPIN0015CG0400) or (UNPIN0008CG0530) or (UNPIN0008CG0540).
- ATP + propanoyl-CoA + hydrogencarbonate <-> H+ + (S)-methylmalonyl-CoA + phosphate + ADP in the cytosol. Propanoyl-CoA:carbon-dioxide ligase (ADP-forming), encoded by (UNPIN0129CG0260) or (UNPIN0050CG0490) or (UNPIN2678CG0030 and UNPIN0050CG0490) or (UNPIN2640CG0020 and UNPIN1050CG0010 and UNPIN1122CG0080 and UNPIN2640CG0030) or (UNPIN0204CG0130) or (UNPIN2678CG0030 and UNPIN0050CG0490 and UNPIN0013CG0580).
Subsystem: propanoyl CoA degradation I

- S-methyl-5'-thioadenosine + H2O -> 5-(methylsulfanyl)-D-ribose + adenine in the cytosol. Methylthioadenosine methylthioribohydrolase, encoded by predicted_P_lacustris_contig592_12430_1_vs_LG00;predicted_P_littoralis_Contig390_17_2_vs_LG00;predicted_S_latissima_F_contig724_15124_1_vs_LG00;predicted_Ecto_sp6_S_contig37_10755_1_vs_LG00;predicted_S_promiscuus_M_contig26_7648_1_vs_LG00;predicted_E_fasciculatus_M_contig79_17469_1_vs_LG00;predicted_E_siliculosus_1a_M_contig30_9227_1_vs_LG00;predicted_Ec_07_007230_1_vs_LG00;predicted_E_crouaniorum_2c_M_contig16_3366_1_vs_LG00;predicted_P_fluviatile_contig6_12538_1_vs_LG00;predicted_F_serratus_M_contig84_19774_1_vs_LG00;predicted_C_linearis_contig1_252_1_vs_LG00;predicted_D_dichotoma_M_contig1008_152_1_vs_LG00;predicted_A_nodosum_M_contig628_45_3_vs_LG00;predicted_D_herbacea_M_contig222_5964_1_vs_LG00.
Subsystem: S-methyl-5'-thioadenosine degradation IV

- S-methyl-L-methionine + L-homocysteine -> H+ + 2 L-methionine in the cytosol. Homocysteine Methyltransferase, encoded by (UNPIN0119CG0050) or (UNPIN0088CG0460 and UNPIN0088CG0450) or (UNPIN1267CG0010 and UNPIN0962CG0030) or (UNPIN0088CG0450) or (UNPIN0088CG0460) or (UNPIN1078CG0030).
Subsystem: S-methyl-L-methionine cycle

- a diphospho-5'-ribonucleotide-[mRNA] + GTP + H+ -> a 5'-(5'-triphosphoguanosine)-(nucleotide)-[mRNA] + diphosphate in the cytosol. GTP:mRNA guanylyltransferase, encoded by (UNPIN0031CG0530) or (UNPIN0001CG1410).
- S-adenosyl-L-methionine + a 5'-(5'-triphosphoguanosine)-(nucleotide)-[mRNA] -> S-adenosyl-L-homocysteine + a 5'-(N7-methyl 5'-triphosphoguanosine)-(ribonucleotide)-[mRNA] in the cytosol. S-adenosyl-L-methionine:mRNA (guanine-7-N-)-methyltransferase, encoded by (UNPIN0014CG0510 and UNPIN3634CG0010) or (UNPIN1852CG0020 and UNPIN1687CG0030).
Subsystem: mRNA capping I

- D-glucopyranose 6-phosphate -> 1D-myo-inositol 3-monophosphate in the cytosol. 1D-myo-inositol-3-phosphate lyase (isomerizing), encoded by (UNPIN0144CG0080 and UNPIN0144CG0070) or (UNPIN0144CG0070) or (UNPIN0144CG0080).
Subsystem: di-myo-inositol phosphate biosynthesis

- D-glucopyranose 6-phosphate -> 1D-myo-inositol 3-monophosphate in the cytosol. 1D-myo-inositol-3-phosphate lyase (isomerizing), encoded by (UNPIN0144CG0080 and UNPIN0144CG0070) or (UNPIN0144CG0070) or (UNPIN0144CG0080).
- a 1-phosphatidyl-1D-myo-inositol 3-phosphate + H2O -> a 1-phosphatidyl-1D-myo-inositol + phosphate in the cytosol. 1-phosphatidyl-1D-myo-inositol-3-phosphate 3-phosphohydrolase, encoded by (UNPIN0028CG0360) or (UNPIN0028CG0200) or (UNPIN0121CG0010) or (UNPIN2836CG0010) or (UNPIN2060CG0010) or (UNPIN3739CG0010 and UNPIN1067CG0020) or (UNPIN2576CG0020) or (UNPIN0594CG0080) or (UNPIN1123CG0030) or (UNPIN1244CG0030 and UNPIN2894CG0010) or (UNPIN0243CG0180) or (UNPIN0558CG0010) or (UNPIN0596CG0020 and UNPIN0382CG0130 and UNPIN0044CG0130) or (UNPIN0004CG0440) or (UNPIN2842CG0010 and UNPIN2835CG0010 and UNPIN3563CG0020).
Subsystem: phosphatidylinositol biosynthesis I (bacteria)

- D-glucopyranose 6-phosphate -> 1D-myo-inositol 3-monophosphate in the cytosol. 1D-myo-inositol-3-phosphate lyase (isomerizing), encoded by (UNPIN0144CG0080 and UNPIN0144CG0070) or (UNPIN0144CG0070) or (UNPIN0144CG0080).
Subsystem: mycothiol biosynthesis

- D-glucopyranose 6-phosphate -> 1D-myo-inositol 3-monophosphate in the cytosol. 1D-myo-inositol-3-phosphate lyase (isomerizing), encoded by (UNPIN0144CG0080 and UNPIN0144CG0070) or (UNPIN0144CG0070) or (UNPIN0144CG0080).
- 1D-myo-inositol 3-monophosphate + H2O -> myo-inositol + phosphate in the cytosol. 1D-myo-Inositol 3-phosphate phosphahydrolase, encoded by (UNPIN0372CG0040) or (UNPIN0210CG0110 and UNPIN0411CG0030) or (UNPIN0210CG0110) or (UNPIN0449CG0120) or (UNPIN0411CG0030) or (UNPIN0488CG0050) or (UNPIN0001CG0130) or (UNPIN2650CG0010) or (UNPIN0030CG0280).
Subsystem: myo-inositol biosynthesis

- myo-inositol + NAD+ <-> scyllo-inosose + NADH + H+ in the cytosol. myo-Inositol:NAD+ 2-oxidoreductase, encoded by (UNPIN0132CG0140) or (UNPIN3802CG0010 and UNPIN0551CG0010) or (UNPIN0018CG0230) or (UNPIN0198CG0210 and UNPIN1410CG0030 and UNPIN0581CG0050 and UNPIN1410CG0040 and UNPIN1908CG0010) or (UNPIN0018CG0230 and UNPIN0551CG0010 and UNPIN3802CG0010).
Subsystem: myo-inositol degradation II

- myo-inositol + NAD+ <-> scyllo-inosose + NADH + H+ in the cytosol. myo-Inositol:NAD+ 2-oxidoreductase, encoded by (UNPIN0132CG0140) or (UNPIN3802CG0010 and UNPIN0551CG0010) or (UNPIN0018CG0230) or (UNPIN0198CG0210 and UNPIN1410CG0030 and UNPIN0581CG0050 and UNPIN1410CG0040 and UNPIN1908CG0010) or (UNPIN0018CG0230 and UNPIN0551CG0010 and UNPIN3802CG0010).
- α-D-glucopyranose 1-phosphate <-> D-glucopyranose 6-phosphate in the cytosol. phosphoglucomutase, encoded by (UNPIN0584CG0030) or (UNPIN0354CG0180) or (UNPIN0421CG0040) or (UNPIN2665CG0030) or (UNPIN0767CG0040) or (UNPIN0032CG0370) or (UNPIN0407CG0020).
Subsystem: streptomycin biosynthesis

- myo-inositol + NAD+ <-> scyllo-inosose + NADH + H+ in the cytosol. myo-Inositol:NAD+ 2-oxidoreductase, encoded by (UNPIN0132CG0140) or (UNPIN3802CG0010 and UNPIN0551CG0010) or (UNPIN0018CG0230) or (UNPIN0198CG0210 and UNPIN1410CG0030 and UNPIN0581CG0050 and UNPIN1410CG0040 and UNPIN1908CG0010) or (UNPIN0018CG0230 and UNPIN0551CG0010 and UNPIN3802CG0010).
- 3-oxopropanoate + CoA + NAD+ -> acetyl-CoA + CO2 + NADH in the cytosol. 3-Oxopropanoate:NAD+ oxidoreductase (decarboxylating,, encoded by (UNPIN0301CG0030) or (UNPIN1857CG0010) or (UNPIN0745CG0030) or (UNPIN0745CG0040).
Subsystem: myo-inositol degradation I

- NAD+ + ATP -> H+ + NADP+ + ADP in the cytosol. ATP:NAD+ 2'-phosphotransferase, encoded by (UNPIN0315CG0130) or (UNPIN0262CG0090) or (UNPIN0304CG0160) or (UNPIN0347CG0100) or (UNPIN0188CG0070) or (UNPIN1141CG0050) or (UNPIN0198CG0150).
- NADPH [cytosol] + NAD+ [cytosol] + H+ [cytosol] <-> NADP+ [cytosol] + NADH [cytosol] + H+ [extracellular]. TRANS-RXN0-277.cp, encoded by (UNPIN0161CG0390) or (UNPIN0073CG0020 and UNPIN0073CG0030 and UNPIN2445CG0020).
Subsystem: NAD phosphorylation and dephosphorylation

- NAD+ + ATP -> H+ + NADP+ + ADP in the cytosol. ATP:NAD+ 2'-phosphotransferase, encoded by (UNPIN0315CG0130) or (UNPIN0262CG0090) or (UNPIN0304CG0160) or (UNPIN0347CG0100) or (UNPIN0188CG0070) or (UNPIN1141CG0050) or (UNPIN0198CG0150).
Subsystem: PWY-8148

- NAD+ + ATP -> H+ + NADP+ + ADP in the cytosol. ATP:NAD+ 2'-phosphotransferase, encoded by (UNPIN0315CG0130) or (UNPIN0262CG0090) or (UNPIN0304CG0160) or (UNPIN0347CG0100) or (UNPIN0188CG0070) or (UNPIN1141CG0050) or (UNPIN0198CG0150).
- NADPH [cytosol] + NAD+ [cytosol] + H+ [cytosol] <-> NADP+ [cytosol] + NADH [cytosol] + H+ [extracellular]. TRANS-RXN0-277.cp, encoded by (UNPIN0161CG0390) or (UNPIN0073CG0020 and UNPIN0073CG0030 and UNPIN2445CG0020).
Subsystem: NAD phosphorylation and transhydrogenation

- NADH [cytosol] + a ubiquinone [cytosol] + 5 H+ [cytosol] <-> 4 H+ [extracellular] + NAD+ [cytosol] + a ubiquinol [cytosol]. NADH dehydrogenase (ubiquinone-8 ), encoded by (UNPIN0963CG0030) or (UNPIN0040CG0300) or (UNPIN0233CG0130) or (UNPIN0058CG0450) or (UNPIN0008CG0160) or (UNPIN0315CG0120) or (UNPIN0718CG0030) or (UNPIN0401CG0110) or (UNPIN0787CG0020) or (UNPIN0082CG0080) or (UNPIN0132CG0170) or (UNPIN0140CG0290) or (UNPIN0449CG0060) or (UNPIN0494CG0040) or (UNPIN0048CG0080) or (UNPIN0043CG0440) or (UNPIN0837CG0070) or (UNPIN0078CG0140) or (UNPIN0469CG0100) or (UNPIN0002CG0150) or (UNPIN0597CG0070) or (UNPIN0079CG0160) or (UNPIN0449CG0060 and UNPIN0048CG0080) or (UNPIN0212CG0030) or (UNPIN0438CG0110) or (UNPIN0062CG0270) or (UNPIN3613CG0010).
Subsystem: NADH to cytochrome bo oxidase electron transfer I

- NADH [cytosol] + a ubiquinone [cytosol] + 5 H+ [cytosol] <-> 4 H+ [extracellular] + NAD+ [cytosol] + a ubiquinol [cytosol]. NADH dehydrogenase (ubiquinone-8 ), encoded by (UNPIN0963CG0030) or (UNPIN0040CG0300) or (UNPIN0233CG0130) or (UNPIN0058CG0450) or (UNPIN0008CG0160) or (UNPIN0315CG0120) or (UNPIN0718CG0030) or (UNPIN0401CG0110) or (UNPIN0787CG0020) or (UNPIN0082CG0080) or (UNPIN0132CG0170) or (UNPIN0140CG0290) or (UNPIN0449CG0060) or (UNPIN0494CG0040) or (UNPIN0048CG0080) or (UNPIN0043CG0440) or (UNPIN0837CG0070) or (UNPIN0078CG0140) or (UNPIN0469CG0100) or (UNPIN0002CG0150) or (UNPIN0597CG0070) or (UNPIN0079CG0160) or (UNPIN0449CG0060 and UNPIN0048CG0080) or (UNPIN0212CG0030) or (UNPIN0438CG0110) or (UNPIN0062CG0270) or (UNPIN3613CG0010).
Subsystem: NADH to cytochrome bd oxidase electron transfer I

- NADH + menadione + H+ -> NAD+ + menadiol in the cytosol. NADH dehydrogenase (quinone), encoded by (UNPIN0132CG0170) or (UNPIN0008CG0160) or (UNPIN0837CG0070) or (UNPIN0401CG0110) or (UNPIN0048CG0080) or (UNPIN0043CG0440) or (UNPIN0787CG0020) or (UNPIN0718CG0030) or (UNPIN0469CG0100).
Subsystem: menaquinol-4 biosynthesis II

- N-Acetyl-D-mannosamine + ATP -> H+ + N-acetyl-D-mannosamine 6-phosphate + ADP in the cytosol. ATP:N-acyl-D-mannosamine 6-phosphotransferase, encoded by predicted_S_latissima_F_contig2_5917_1_vs_LG24.
- UDP-N-acetyl-α-D-glucosamine + H2O -> N-acetyl-α-D-mannosamine + UDP + H+ in the cytosol. RXN-9987, encoded by predicted_S_latissima_F_contig2_5917_1_vs_LG24.
Subsystem: CMP-N-acetylneuraminate biosynthesis I (eukaryotes)

- N-Acetyl-D-mannosamine + ATP -> H+ + N-acetyl-D-mannosamine 6-phosphate + ADP in the cytosol. ATP:N-acyl-D-mannosamine 6-phosphotransferase, encoded by predicted_S_latissima_F_contig2_5917_1_vs_LG24.
Subsystem: N-acetylneuraminate and N-acetylmannosamine degradation I

- 3 H+ + 3 malonyl-CoA + (E)-4-coumaroyl-CoA -> naringenin chalcone + 3 CO2 + 4 CoA in the cytosol. rxn01178, encoded by (UNPIN0848CG0020 and UNPIN0159CG0230) or (UNPIN0687CG0020) or (UNPIN0848CG0020 and UNPIN0687CG0020 and UNPIN0159CG0230).
Subsystem: aromatic polyketides biosynthesis

- H+ + nitrate + NADPH -> nitrite + H2O + NADP+ in the cytosol. NADPH:nitrate oxidoreductase, encoded by (UNPIN1179CG0030 and UNPIN1685CG0030) or (UNPIN0528CG0020) or (UNPIN0246CG0120).
- nitrite + 3 NAD(P)H + 5 H+ -> ammonium + 3 NAD(P)+ + 2 H2O in the cytosol. ammonium-hydroxide:NADP+ oxidoreductase, encoded by (UNPIN0551CG0020) or (UNPIN0507CG0050 and UNPIN0440CG0090) or (UNPIN0032CG0810) or (UNPIN1123CG0010) or (UNPIN0002CG0100) or (UNPIN0019CG0080).
Subsystem: nitrate reduction V (assimilatory)

- nitrite + a reduced c-type cytochrome + 2 H+ -> nitric oxide + H2O + an oxidized c-type cytochrome in the cytosol. nitrite reductase (NO-forming), encoded by (UNPIN0484CG0020 and UNPIN0735CG0120 and UNPIN0484CG0030) or (UNPIN0002CG0510 and UNPIN0002CG0140) or (UNPIN0484CG0030) or (UNPIN0484CG0040) or (UNPIN0002CG0510) or (UNPIN0484CG0020 and UNPIN0735CG0120).
Subsystem: nitrifier denitrification

- nitrite + a reduced c-type cytochrome + 2 H+ -> nitric oxide + H2O + an oxidized c-type cytochrome in the cytosol. nitrite reductase (NO-forming), encoded by (UNPIN0484CG0020 and UNPIN0735CG0120 and UNPIN0484CG0030) or (UNPIN0002CG0510 and UNPIN0002CG0140) or (UNPIN0484CG0030) or (UNPIN0484CG0040) or (UNPIN0002CG0510) or (UNPIN0484CG0020 and UNPIN0735CG0120).
Subsystem: ammonia oxidation II (anaerobic)

- nitrite + a reduced c-type cytochrome + 2 H+ -> nitric oxide + H2O + an oxidized c-type cytochrome in the cytosol. nitrite reductase (NO-forming), encoded by (UNPIN0484CG0020 and UNPIN0735CG0120 and UNPIN0484CG0030) or (UNPIN0002CG0510 and UNPIN0002CG0140) or (UNPIN0484CG0030) or (UNPIN0484CG0040) or (UNPIN0002CG0510) or (UNPIN0484CG0020 and UNPIN0735CG0120).
Subsystem: nitrate reduction VII (denitrification)

- nitrite + a reduced c-type cytochrome + 2 H+ -> nitric oxide + H2O + an oxidized c-type cytochrome in the cytosol. nitrite reductase (NO-forming), encoded by (UNPIN0484CG0020 and UNPIN0735CG0120 and UNPIN0484CG0030) or (UNPIN0002CG0510 and UNPIN0002CG0140) or (UNPIN0484CG0030) or (UNPIN0484CG0040) or (UNPIN0002CG0510) or (UNPIN0484CG0020 and UNPIN0735CG0120).
Subsystem: nitrite-dependent anaerobic methane oxidation

- ATP + 4-amino-2-methyl-5-pyrimidinemethanol -> H+ + ADP + 4-amino-2-methyl-5-(phosphooxymethyl)pyrimidine in the cytosol. ATP:4-amino-5-hydroxymethyl-2-methylpyrimidine 5-phosphotransferase, encoded by (UNPIN0091CG0020) or (UNPIN0328CG0050) or (UNPIN0828CG0070).
- 4-amino-2-methyl-5-(phosphooxymethyl)pyrimidine + ATP -> 4-amino-2-methyl-5-(diphosphooxymethyl)pyrimidine + ADP in the cytosol. ATP:4-amino-2-methyl-5-phosphomethylpyrimidine phosphotransferase, encoded by (UNPIN0091CG0020) or (UNPIN0328CG0050) or (UNPIN0828CG0070).
Subsystem: hydroxymethylpyrimidine salvage

- L-ornithine + carbamoyl phosphate <-> H+ + L-citrulline + phosphate in the cytosol. Carbamoyl-phosphate:L-ornithine carbamoyltransferase, encoded by (UNPIN0227CG0190) or (UNPIN0576CG0100).
- carbamate + 2 H+ -> CO2 + ammonium in the cytosol. cyanase, no gene assigned.
Subsystem: L-citrulline degradation

- L-ornithine + carbamoyl phosphate <-> H+ + L-citrulline + phosphate in the cytosol. Carbamoyl-phosphate:L-ornithine carbamoyltransferase, encoded by (UNPIN0227CG0190) or (UNPIN0576CG0100).
Subsystem: L-ornithine degradation II (Stickland reaction)

- H+ + L-ornithine -> CO2 + putrescine in the cytosol. L-Ornithine carboxy-lyase, encoded by (UNPIN0029CG0040) or (UNPIN0088CG0500) or (UNPIN0805CG0120) or (UNPIN1032CG0070) or (UNPIN0805CG0120 and UNPIN0029CG0040) or (UNPIN3739CG0010 and UNPIN1067CG0020) or (UNPIN0088CG0490).
- 4-aminobutanal <-> 1-pyrroline + H2O in the cytosol. rxn05118, no gene assigned.
Subsystem: superpathway of ornithine degradation

- L-ornithine -> L-proline + ammonium in the cytosol. L-Ornithine ammonia-lyase(cyclizing), encoded by UNPIN1168CG0040.
Subsystem: L-proline biosynthesis II (from arginine)

- L-ornithine -> L-proline + ammonium in the cytosol. L-Ornithine ammonia-lyase(cyclizing), encoded by UNPIN1168CG0040.
Subsystem: L-ornithine degradation I (L-proline biosynthesis)

- chorismate + L-glutamine -> 4-amino-4-deoxychorismate + L-glutamate in the cytosol. chorismate:L-glutamine aminotransferase, encoded by (UNPIN0509CG0080) or (UNPIN0028CG0110 and UNPIN0028CG0120).
Subsystem: chloramphenicol biosynthesis

- (R)-pantothenate + ATP -> H+ + (R)-4'-phosphopantothenate + ADP in the cytosol. ATP:pantothenate 4'-phosphotransferase, encoded by (UNPIN0243CG0080) or (UNPIN2483CG0010) or (UNPIN0284CG0220).
Subsystem: phosphopantothenate biosynthesis II

- (R)-pantothenate + ATP -> H+ + (R)-4'-phosphopantothenate + ADP in the cytosol. ATP:pantothenate 4'-phosphotransferase, encoded by (UNPIN0243CG0080) or (UNPIN2483CG0010) or (UNPIN0284CG0220).
Subsystem: superpathway of coenzyme A biosynthesis III (mammals)

- phosphoenolpyruvate + hydrogencarbonate -> phosphate + oxaloacetate in the cytosol. PEP carboxylase, encoded by (UNPIN0151CG0080) or (UNPIN0225CG0170).
- pyruvate + hydrogencarbonate + ATP -> H+ + oxaloacetate + ADP + phosphate in the cytosol. Pyruvate:carbon-dioxide ligase (ADP-forming), encoded by (UNPIN1428CG0020 and UNPIN0896CG0020) or (UNPIN0003CG0160) or (UNPIN0896CG0020).
Subsystem: Methanobacterium thermoautotrophicum biosynthetic metabolism

- phosphoenolpyruvate + hydrogencarbonate -> phosphate + oxaloacetate in the cytosol. PEP carboxylase, encoded by (UNPIN0151CG0080) or (UNPIN0225CG0170).
- hydrogencarbonate + H+ <-> CO2 + H2O in the cytosol. Carbonic acid hydro-lyase, encoded by (UNPIN2149CG0020 and UNPIN3289CG0020) or (UNPIN0165CG0120 and UNPIN1012CG0050 and UNPIN3715CG0010 and UNPIN1012CG0010 and UNPIN0165CG0110 and UNPIN1121CG0030 and UNPIN0165CG0100 and UNPIN1012CG0030 and UNPIN0165CG0140 and UNPIN0920CG0050 and UNPIN0541CG0080 and UNPIN0165CG0090 and UNPIN1012CG0040 and UNPIN0541CG0100 and UNPIN0541CG0070 and UNPIN0165CG0040) or (UNPIN0268CG0050 and UNPIN0068CG0350) or (UNPIN0268CG0050) or (UNPIN0068CG0350) or (UNPIN0165CG0140) or (UNPIN1121CG0030 and UNPIN0920CG0050 and UNPIN0541CG0080 and UNPIN0541CG0100 and UNPIN0541CG0070) or (UNPIN0165CG0120 and UNPIN3715CG0010 and UNPIN1012CG0010 and UNPIN0165CG0110 and UNPIN0165CG0100 and UNPIN1012CG0030 and UNPIN1012CG0040) or (UNPIN0165CG0120 and UNPIN1012CG0010 and UNPIN0165CG0100) or (UNPIN0920CG0050 and UNPIN1121CG0030) or (UNPIN0165CG0040) or (UNPIN0020CG0130) or (UNPIN1012CG0040) or (UNPIN0541CG0100 and UNPIN0541CG0080 and UNPIN0541CG0070) or (UNPIN3715CG0010 and UNPIN0165CG0110) or (UNPIN0165CG0120 and UNPIN3715CG0010 and UNPIN1012CG0010 and UNPIN0165CG0110 and UNPIN1121CG0030 and UNPIN0165CG0100 and UNPIN1012CG0030 and UNPIN0920CG0050 and UNPIN0541CG0080 and UNPIN0165CG0090 and UNPIN1012CG0040 and UNPIN0541CG0100 and UNPIN0541CG0070 and UNPIN0165CG0040) or (UNPIN0579CG0030) or (UNPIN2168CG0020) or (UNPIN3287CG0010).
Subsystem: CO2 fixation into oxaloacetate (anaplerotic)

- α-D-glucose 6-phosphate <-> β-D-fructofuranose 6-phosphate in the cytosol. beta-D-Glucose 6-phosphate ketol-isomerase, encoded by (UNPIN0170CG0110 and UNPIN0170CG0100) or (UNPIN0170CG0110) or (UNPIN0134CG0120) or (UNPIN0140CG0010) or (UNPIN0170CG0110 and UNPIN0170CG0100 and UNPIN0134CG0120) or (UNPIN0767CG0040) or (UNPIN0170CG0100).
Subsystem: D-sorbitol biosynthesis I

- α-D-glucose 6-phosphate <-> β-D-fructofuranose 6-phosphate in the cytosol. beta-D-Glucose 6-phosphate ketol-isomerase, encoded by (UNPIN0170CG0110 and UNPIN0170CG0100) or (UNPIN0170CG0110) or (UNPIN0134CG0120) or (UNPIN0140CG0010) or (UNPIN0170CG0110 and UNPIN0170CG0100 and UNPIN0134CG0120) or (UNPIN0767CG0040) or (UNPIN0170CG0100).
Subsystem: sucrose biosynthesis III

- 3-phospho-D-glycerate + NAD+ <-> H+ + 3-phosphooxypyruvate + NADH in the cytosol. 3-Phospho-D-glycerate:NAD+ 2-oxidoreductase, encoded by (UNPIN0492CG0060) or (UNPIN0007CG0350) or (UNPIN0260CG0270) or (UNPIN0492CG0070) or (UNPIN0492CG0070 and UNPIN0492CG0060) or (UNPIN0492CG0070 and UNPIN0007CG0350 and UNPIN0492CG0060).
- O-phospho-L-serine + 2-oxoglutarate <-> L-glutamate + 3-phosphooxypyruvate in the cytosol. 3-Phosphoserine:2-oxoglutarate aminotransferase, encoded by UNPIN0260CG0270.
Subsystem: L-cysteine biosynthesis IX (Trichomonas vaginalis)

- a CDP-diacylglycerol + sn-glycerol 3-phosphate -> CMP + a phosphatidylglycerophosphate + H+ in the cytosol. 3-phosphatidyl-1'-glycerol-3'-phosphate synthase, encoded by UNPIN0495CG0060 and UNPIN0135CG0010.
- a phosphatidylglycerophosphate + H2O -> a phosphatidylglycerol + phosphate in the cytosol. phosphatidylglycerophosphatase, encoded by (UNPIN0031CG0230) or (UNPIN0141CG0070) or (UNPIN0186CG0110) or (UNPIN0233CG0130).
Subsystem: phosphatidylglycerol biosynthesis II (non-plastidic)

- a CDP-diacylglycerol + sn-glycerol 3-phosphate -> CMP + a phosphatidylglycerophosphate + H+ in the cytosol. 3-phosphatidyl-1'-glycerol-3'-phosphate synthase, encoded by UNPIN0495CG0060 and UNPIN0135CG0010.
- a phosphatidylglycerophosphate + H2O -> a phosphatidylglycerol + phosphate in the cytosol. phosphatidylglycerophosphatase, encoded by (UNPIN0031CG0230) or (UNPIN0141CG0070) or (UNPIN0186CG0110) or (UNPIN0233CG0130).
Subsystem: phosphatidylglycerol biosynthesis I (plastidic)

- N-acetyl-D-glucosamine 6-phosphate <-> N-acetyl-α-D-glucosamine 1-phosphate in the cytosol. N-Acetyl-D-glucosamine 1-phosphate 1,6-phosphomutase, encoded by (UNPIN0040CG0410 and UNPIN0270CG0070 and UNPIN0270CG0020 and UNPIN0765CG0030 and UNPIN0270CG0010 and UNPIN0040CG0170) or (UNPIN0584CG0030) or (UNPIN0213CG0240 and UNPIN2481CG0010) or (UNPIN0295CG0150) or (UNPIN0270CG0010 and UNPIN0270CG0070 and UNPIN0270CG0020) or (UNPIN0040CG0010) or (UNPIN2441CG0010) or (UNPIN0765CG0020).
Subsystem: chitin derivatives degradation

- phosphate + acetyl-CoA <-> acetyl phosphate + CoA in the cytosol. Acetyl-CoA:orthophosphate acetyltransferase, encoded by (UNPIN0005CG0810 and UNPIN0005CG0800) or (UNPIN0014CG0440) or (UNPIN0005CG0810).
Subsystem: gallate degradation III (anaerobic)

- phosphate + acetyl-CoA <-> acetyl phosphate + CoA in the cytosol. Acetyl-CoA:orthophosphate acetyltransferase, encoded by (UNPIN0005CG0810 and UNPIN0005CG0800) or (UNPIN0014CG0440) or (UNPIN0005CG0810).
Subsystem: acetate and ATP formation from acetyl-CoA I

- phosphate + acetyl-CoA <-> acetyl phosphate + CoA in the cytosol. Acetyl-CoA:orthophosphate acetyltransferase, encoded by (UNPIN0005CG0810 and UNPIN0005CG0800) or (UNPIN0014CG0440) or (UNPIN0005CG0810).
Subsystem: pyruvate fermentation to acetate IV

- CoA + pyruvate + NAD+ -> acetyl-CoA + CO2 + NADH in the cytosol. pyruvate dehydrogenase (NAD+), encoded by (UNPIN0052CG0440) or (UNPIN0052CG0450 and UNPIN0052CG0440) or (UNPIN0232CG0110).
- phosphate + acetyl-CoA <-> acetyl phosphate + CoA in the cytosol. Acetyl-CoA:orthophosphate acetyltransferase, encoded by (UNPIN0005CG0810 and UNPIN0005CG0800) or (UNPIN0014CG0440) or (UNPIN0005CG0810).
Subsystem: pyruvate fermentation to acetate II